# Nucleotide excision repair - Thermococcus indicus
KEGG pathway tic03420
Organism: Thermococcus indicus (Prokaryotes > Archaea > Methanobacteriota > Thermococcus)
Derived from the reference map by orthology, which does not show that the pathway is active here.
Class: Genetic Information Processing > Replication and repair

Genes:
FH039_11155: ATP-dependent helicase [K03657; EC 5.6.2.4]
FH039_09415: DEAD/DEAH box helicase [K10844; EC 5.6.2.3]
FH039_07000: DNA polymerase sliding clamp [K04802]
FH039_12015: ATP-dependent DNA ligase [K10747; EC 6.5.1.1, 6.5.1.6, 6.5.1.7]
